Glycosylphosphatidylinositol-anchor biosynthesis in Cryobacterium ruanii

Class: Glycolipid biosynthesis. Proteins placed by automatic annotation (unreviewed entries).

Other members. Genes: E3T47_02470 (A0A4R9AT85)
